Organism: Jeotgalibacillus proteolyticus. Proteins placed by automatic annotation (unreviewed entries).

Sub-pathway: isopentenyl diphosphate from 1-deoxy-D-xylulose 5-phosphate
Step 1 of 6: 1-deoxy-D-xylulose-5-phosphate reductoisomerase (EC 1.1.1.267). Genes: dxr (C4B60_01220, A0A2S5GGI9)
  2-C-methyl-D-erythritol 4-phosphate + NADP(+) = 1-deoxy-D-xylulose 5-phosphate + NADPH + H(+) [RHEA:13717]
Step 2 of 6: 2-C-methyl-D-erythritol 4-phosphate cytidylyltransferase (EC 2.7.7.60). Genes: ispD (C4B60_19875, A0A2S5G6H6)
  2-C-methyl-D-erythritol 4-phosphate + CTP + H(+) = 4-CDP-2-C-methyl-D-erythritol + diphosphate [RHEA:13429]
Step 3 of 6: 4-(cytidine 5'-diphospho)-2-C-methyl-D-erythritol kinase (EC 2.7.1.148). Genes: ispE (C4B60_20420, A0A2S5G6B5)
  4-CDP-2-C-methyl-D-erythritol + ATP = 4-CDP-2-C-methyl-D-erythritol 2-phosphate + ADP + H(+) [RHEA:18437]
Step 4 of 6: 2-C-methyl-D-erythritol 2,4-cyclodiphosphate synthase (EC 4.6.1.12). Genes: ispF (C4B60_19880, A0A2S5G6M8)
  4-CDP-2-C-methyl-D-erythritol 2-phosphate = 2-C-methyl-D-erythritol 2,4-cyclic diphosphate + CMP [RHEA:23864]
Step 5 of 6: (E)-4-hydroxy-3-methylbut-2-enyl-diphosphate synthase (flavodoxin) (EC 1.17.7.3). Genes: ispG (C4B60_05015, A0A2S5GET4)
  (2E)-4-hydroxy-3-methylbut-2-enyl diphosphate + oxidized [flavodoxin] + H2O + 2 H(+) = 2-C-methyl-D-erythritol 2,4-cyclic diphosphate + reduced [flavodoxin] [RHEA:43604]
Step 6 of 6: 4-hydroxy-3-methylbut-2-enyl diphosphate reductase (EC 1.17.7.4). Genes: ispH (C4B60_05065, A0A2S5GEU8)
  dimethylallyl diphosphate + 2 oxidized [2Fe-2S]-[ferredoxin] + H2O = (2E)-4-hydroxy-3-methylbut-2-enyl diphosphate + 2 reduced [2Fe-2S]-[ferredoxin] + 2 H(+) [RHEA:24825]
  isopentenyl diphosphate + 2 oxidized [2Fe-2S]-[ferredoxin] + H2O = (2E)-4-hydroxy-3-methylbut-2-enyl diphosphate + 2 reduced [2Fe-2S]-[ferredoxin] + 2 H(+) [RHEA:24488]

Pathway: isopentenyl diphosphate biosynthesis via DXP pathway (isoprenoid biosynthesis) in Jeotgalibacillus proteolyticus.
